Phospholipid metabolism in Corallococcus sicarius

Class: Lipid metabolism. Proteins placed by automatic annotation (unreviewed entries).

Member: acyl phosphate:glycerol-3-phosphate acyltransferase (EC 2.3.1.275). Genes: plsY (D7X12_14075, A0A3A8NFJ3)
  an acyl phosphate + sn-glycerol 3-phosphate = a 1-acyl-sn-glycero-3-phosphate + phosphate [RHEA:34075]
Member: phosphate acyltransferase (EC 2.3.1.274). Genes: plsX (D7X12_27710, A0A3A8N1S4), plsX (D7X12_27070, A0A3A8NFM1)
  a fatty acyl-[ACP] + phosphate = an acyl phosphate + holo-[ACP] [RHEA:42292]
